KEGG_COP9_SIGNALOSOME_COMPLEX_SUBUNIT_2
Populus trichocarpa, PlantGSEA

COP9 signalosome complex subunit 2

Genes (1):
Potri.009G020900
